1851514.13 (emmamglass/ProbioticsAndWomensHealth): Drug metabolism - cytochrome P450
Organism: Scandinavium goeteborgense
4 reactions and 18 genes.
The model file names no subsystems; reactions are grouped by the subsystem or pathway that their identifiers have in BiGG, VMH, KEGG or MetaCyc, so a group may be only a fragment of its pathway.
The model names genes by KEGG entries, such as rlt:Rleg2_2113. These are probably homologs, not this organism's own genes.

1. 2-phenyl-1,3-propanediol monocarbamate:NAD+ oxidoreductase, EC 1.1.1.1
   2-Phenyl-1,3-propanediol monocarbamate + NAD ⇌ 3-Carbamoyl-2-phenylpropionaldehyde + NADH + H+  (cytosol)
   Genes: rlt:Rleg2_2113 or nic:DSQ20_07550 or hya:HY04AAS1_1631 or sgoe:A8O29_010765 or sgoe:A8O29_022150 or sgoe:A8O29_011730

2. 4-hydroxy-5-phenyltetrahydro-1,3-oxazin-2-one:NAD+ oxidoreductase, EC 1.1.1.1
   4-Hydroxy-5-phenyltetrahydro-1,3-oxazin-2-one + NAD → 5-Phenyl-1,3-oxazinane-2,4-dione + NADH + H+  (cytosol)
   Genes: rlt:Rleg2_2113 or nic:DSQ20_07550 or hya:HY04AAS1_1631 or sgoe:A8O29_010765 or sgoe:A8O29_022150 or sgoe:A8O29_011730

3. alcophosphamide:NAD+ oxidoreductase, EC 1.1.1.1
   Aldophosphamide + NADH + H+ ⇌ Alcophosphamide + NAD  (cytosol)
   Genes: rlt:Rleg2_2113 or nic:DSQ20_07550 or hya:HY04AAS1_1631 or sgoe:A8O29_010765 or sgoe:A8O29_022150 or sgoe:A8O29_011730

4. 4-Glutathionyl Cyclophosphamide Hydrolase, EC 2.5.1.18
   GSH + Aldophosphamide ⇌ 4-Glutathionyl cyclophosphamide + H2O  (cytosol)
   Genes: sgoe:A8O29_010565 or mamo:A6B35_04130 or rbd:ALSL_1589 or hoh:Hoch_1299 or sgoe:A8O29_007000 or non:NOS3756_01140 or sjp:SJA_C1-19860 or thk:CCZ27_17720 or rso:RSc0992 or sgoe:A8O29_015400 or rei:IE4771_CH02449 or sgoe:A8O29_020980